Fatty acid biosynthesis - Tenacibaculum ovolyticum
KEGG pathway tov00061
Organism: Tenacibaculum ovolyticum (Prokaryotes > Bacteria > Bacteroidota > Tenacibaculum)
Projected from a reference pathway through KEGG orthologs, so not all of it need apply to this organism.
Class: Metabolism > Lipid metabolism

## Fatty acid biosynthesis, elongation (module M00083, complete in this genome)
Step 1: Acetyl-[acyl-carrier protein] + Malonyl-[acyl-carrier protein] => Acetoacetyl-[acp]. Acetyl-[acyl-carrier protein] + Malonyl-[acyl-carrier protein] <=> Acetoacetyl-[acp] + CO2 + Acyl-carrier protein (R04355, EC 2.3.1.179). Catalysed by 3-oxoacyl-[acyl-carrier-protein] synthase II: fabF (PG911_17685).
Step 2: Acetoacetyl-[acp] <=> (3R)-3-Hydroxybutanoyl-[acyl-carrier protein]. (3R)-3-Hydroxybutanoyl-[acyl-carrier protein] + NADP+ <=> Acetoacetyl-[acp] + NADPH + H+ (R04533, EC 1.1.1.100). Catalysed by 3-oxoacyl-[acyl-carrier protein] reductase: fabG (PG911_09745), PG911_02430, PG911_13780.
Step 3: (3R)-3-Hydroxybutanoyl-[acyl-carrier protein] <=> But-2-enoyl-[acyl-carrier protein]. (3R)-3-Hydroxybutanoyl-[acyl-carrier protein] <=> But-2-enoyl-[acyl-carrier protein] + H2O (R04428, EC 4.2.1.59). Catalysed by UDP-3-O-[3-hydroxymyristoyl] N-acetylglucosamine deacetylase / 3-hydroxyacyl-[acyl-carrier-protein] dehydratase: PG911_09775.
Step 4: But-2-enoyl-[acyl-carrier protein] <=> Butyryl-[acp]. Butyryl-[acp] + NAD+ <=> But-2-enoyl-[acyl-carrier protein] + NADH + H+ (R04429, EC 1.3.1.9). Catalysed by enoyl-[acyl-carrier protein] reductase I: PG911_10790; enoyl-[acyl-carrier protein] reductase / trans-2-enoyl-CoA reductase (NAD+): PG911_06045; enoyl-[acyl-carrier protein] reductase II: PG911_11840. Alternatively: Butyryl-[acp] + NADP+ <=> But-2-enoyl-[acyl-carrier protein] + NADPH + H+ (R04430, EC 1.3.1.10). Catalysed by enoyl-[acyl-carrier protein] reductase I: PG911_10790.
Step 5: Butyryl-[acp] + Malonyl-[acyl-carrier protein] => 3-Oxohexanoyl-[acp]. Butyryl-[acp] + Malonyl-[acyl-carrier protein] <=> 3-Oxohexanoyl-[acp] + CO2 + Acyl-carrier protein (R04952, EC 2.3.1.179). Catalysed by 3-oxoacyl-[acyl-carrier-protein] synthase II: fabF.
Step 6: 3-Oxohexanoyl-[acp] <=> (3R)-3-Hydroxyhexanoyl-[acyl-carrier protein]. (3R)-3-Hydroxyhexanoyl-[acyl-carrier protein] + NADP+ <=> 3-Oxohexanoyl-[acp] + NADPH + H+ (R04953, EC 1.1.1.100). Catalysed by 3-oxoacyl-[acyl-carrier protein] reductase: fabG, PG911_02430, PG911_13780.
Step 7: (3R)-3-Hydroxyhexanoyl-[acyl-carrier protein] <=> trans-Hex-2-enoyl-[acp]. (3R)-3-Hydroxyhexanoyl-[acyl-carrier protein] <=> trans-Hex-2-enoyl-[acp] + H2O (R04954, EC 4.2.1.59). Catalysed by UDP-3-O-[3-hydroxymyristoyl] N-acetylglucosamine deacetylase / 3-hydroxyacyl-[acyl-carrier-protein] dehydratase: PG911_09775.
Step 8: trans-Hex-2-enoyl-[acp] <=> Hexanoyl-[acp]. Hexanoyl-[acp] + NAD+ <=> trans-Hex-2-enoyl-[acp] + NADH + H+ (R04955, EC 1.3.1.9). Catalysed by enoyl-[acyl-carrier protein] reductase I: PG911_10790; enoyl-[acyl-carrier protein] reductase / trans-2-enoyl-CoA reductase (NAD+): PG911_06045; enoyl-[acyl-carrier protein] reductase II: PG911_11840. Alternatively: Hexanoyl-[acp] + NADP+ <=> trans-Hex-2-enoyl-[acp] + NADPH + H+ (R04956, EC 1.3.1.10). Catalysed by enoyl-[acyl-carrier protein] reductase I: PG911_10790.
Step 9: Hexanoyl-[acp] + Malonyl-[acyl-carrier protein] => 3-Oxooctanoyl-[acp]. Hexanoyl-[acp] + Malonyl-[acyl-carrier protein] <=> 3-Oxooctanoyl-[acp] + CO2 + Acyl-carrier protein (R04957, EC 2.3.1.179). Catalysed by 3-oxoacyl-[acyl-carrier-protein] synthase II: fabF.
Step 10: 3-Oxooctanoyl-[acp] <=> (3R)-3-Hydroxyoctanoyl-[acyl-carrier protein]. (3R)-3-Hydroxyoctanoyl-[acyl-carrier protein] + NADP+ <=> 3-Oxooctanoyl-[acp] + NADPH + H+ (R04536, EC 1.1.1.100). Catalysed by 3-oxoacyl-[acyl-carrier protein] reductase: fabG, PG911_02430, PG911_13780.
Step 11: (3R)-3-Hydroxyoctanoyl-[acyl-carrier protein] <=> trans-Oct-2-enoyl-[acp]. (3R)-3-Hydroxyoctanoyl-[acyl-carrier protein] <=> trans-Oct-2-enoyl-[acp] + H2O (R04537, EC 4.2.1.59). Catalysed by UDP-3-O-[3-hydroxymyristoyl] N-acetylglucosamine deacetylase / 3-hydroxyacyl-[acyl-carrier-protein] dehydratase: PG911_09775.
Step 12: trans-Oct-2-enoyl-[acp] <=> Octanoyl-[acp]. Octanoyl-[acp] + NAD+ <=> trans-Oct-2-enoyl-[acp] + NADH + H+ (R04958, EC 1.3.1.9). Catalysed by enoyl-[acyl-carrier protein] reductase I: PG911_10790; enoyl-[acyl-carrier protein] reductase / trans-2-enoyl-CoA reductase (NAD+): PG911_06045; enoyl-[acyl-carrier protein] reductase II: PG911_11840. Alternatively: Octanoyl-[acp] + NADP+ <=> trans-Oct-2-enoyl-[acp] + NADPH + H+ (R04959, EC 1.3.1.10). Catalysed by enoyl-[acyl-carrier protein] reductase I: PG911_10790.
Step 13: Octanoyl-[acp] + Malonyl-[acyl-carrier protein] => 3-Oxodecanoyl-[acp]. Octanoyl-[acp] + Malonyl-[acyl-carrier protein] <=> 3-Oxodecanoyl-[acp] + CO2 + Acyl-carrier protein (R04960, EC 2.3.1.179). Catalysed by 3-oxoacyl-[acyl-carrier-protein] synthase II: fabF.
Step 14: 3-Oxodecanoyl-[acp] <=> (3R)-3-Hydroxydecanoyl-[acyl-carrier protein]. (3R)-3-Hydroxydecanoyl-[acyl-carrier protein] + NADP+ <=> 3-Oxodecanoyl-[acp] + NADPH (R04534, EC 1.1.1.100). Catalysed by 3-oxoacyl-[acyl-carrier protein] reductase: fabG, PG911_02430, PG911_13780.
Step 15: (3R)-3-Hydroxydecanoyl-[acyl-carrier protein] <=> trans-Dec-2-enoyl-[acp]. (3R)-3-Hydroxydecanoyl-[acyl-carrier protein] <=> trans-Dec-2-enoyl-[acp] + H2O (R04535, EC 4.2.1.59). Catalysed by UDP-3-O-[3-hydroxymyristoyl] N-acetylglucosamine deacetylase / 3-hydroxyacyl-[acyl-carrier-protein] dehydratase: PG911_09775.
Step 16: trans-Dec-2-enoyl-[acp] <=> Decanoyl-[acp]. Decanoyl-[acp] + NAD+ <=> trans-Dec-2-enoyl-[acp] + NADH + H+ (R04961, EC 1.3.1.9). Catalysed by enoyl-[acyl-carrier protein] reductase I: PG911_10790; enoyl-[acyl-carrier protein] reductase / trans-2-enoyl-CoA reductase (NAD+): PG911_06045; enoyl-[acyl-carrier protein] reductase II: PG911_11840. Alternatively: Decanoyl-[acp] + NADP+ <=> trans-Dec-2-enoyl-[acp] + NADPH + H+ (R04962, EC 1.3.1.10). Catalysed by enoyl-[acyl-carrier protein] reductase I: PG911_10790.
Step 17: Decanoyl-[acp] + Malonyl-[acyl-carrier protein] => 3-Oxododecanoyl-[acp]. Decanoyl-[acp] + Malonyl-[acyl-carrier protein] <=> 3-Oxododecanoyl-[acp] + CO2 + Acyl-carrier protein (R04963, EC 2.3.1.179). Catalysed by 3-oxoacyl-[acyl-carrier-protein] synthase II: fabF.
Step 18: 3-Oxododecanoyl-[acp] <=> (3R)-3-Hydroxydodecanoyl-[acyl-carrier protein]. (3R)-3-Hydroxydodecanoyl-[acyl-carrier protein] + NADP+ <=> 3-Oxododecanoyl-[acp] + NADPH + H+ (R04964, EC 1.1.1.100). Catalysed by 3-oxoacyl-[acyl-carrier protein] reductase: fabG, PG911_02430, PG911_13780.
Step 19: (3R)-3-Hydroxydodecanoyl-[acyl-carrier protein] <=> trans-Dodec-2-enoyl-[acp]. (3R)-3-Hydroxydodecanoyl-[acyl-carrier protein] <=> trans-Dodec-2-enoyl-[acp] + H2O (R04965, EC 4.2.1.59). Catalysed by UDP-3-O-[3-hydroxymyristoyl] N-acetylglucosamine deacetylase / 3-hydroxyacyl-[acyl-carrier-protein] dehydratase: PG911_09775.
Step 20: trans-Dodec-2-enoyl-[acp] <=> Dodecanoyl-[acyl-carrier protein]. Dodecanoyl-[acyl-carrier protein] + NAD+ <=> trans-Dodec-2-enoyl-[acp] + NADH + H+ (R04724, EC 1.3.1.9). Catalysed by enoyl-[acyl-carrier protein] reductase I: PG911_10790; enoyl-[acyl-carrier protein] reductase / trans-2-enoyl-CoA reductase (NAD+): PG911_06045; enoyl-[acyl-carrier protein] reductase II: PG911_11840. Alternatively: Dodecanoyl-[acyl-carrier protein] + NADP+ <=> trans-Dodec-2-enoyl-[acp] + NADPH + H+ (R04725, EC 1.3.1.10). Catalysed by enoyl-[acyl-carrier protein] reductase I: PG911_10790.
Step 21: Dodecanoyl-[acyl-carrier protein] + Malonyl-[acyl-carrier protein] => 3-Oxotetradecanoyl-[acp]. Dodecanoyl-[acyl-carrier protein] + Malonyl-[acyl-carrier protein] <=> 3-Oxotetradecanoyl-[acp] + CO2 + Acyl-carrier protein (R04726, EC 2.3.1.179). Catalysed by 3-oxoacyl-[acyl-carrier-protein] synthase II: fabF.
Step 22: 3-Oxotetradecanoyl-[acp] <=> (3R)-3-Hydroxytetradecanoyl-[acyl-carrier protein]. (3R)-3-Hydroxytetradecanoyl-[acyl-carrier protein] + NADP+ <=> 3-Oxotetradecanoyl-[acp] + NADPH + H+ (R04566, EC 1.1.1.100). Catalysed by 3-oxoacyl-[acyl-carrier protein] reductase: fabG, PG911_02430, PG911_13780.
Step 23: (3R)-3-Hydroxytetradecanoyl-[acyl-carrier protein] <=> trans-Tetradec-2-enoyl-[acp]. (3R)-3-Hydroxytetradecanoyl-[acyl-carrier protein] <=> trans-Tetradec-2-enoyl-[acp] + H2O (R04568, EC 4.2.1.59). Catalysed by UDP-3-O-[3-hydroxymyristoyl] N-acetylglucosamine deacetylase / 3-hydroxyacyl-[acyl-carrier-protein] dehydratase: PG911_09775.
Step 24: trans-Tetradec-2-enoyl-[acp] <=> Tetradecanoyl-[acp]. Tetradecanoyl-[acp] + NAD+ <=> trans-Tetradec-2-enoyl-[acp] + NADH + H+ (R04966, EC 1.3.1.9). Catalysed by enoyl-[acyl-carrier protein] reductase I: PG911_10790; enoyl-[acyl-carrier protein] reductase / trans-2-enoyl-CoA reductase (NAD+): PG911_06045; enoyl-[acyl-carrier protein] reductase II: PG911_11840. Alternatively: Tetradecanoyl-[acp] + NADP+ <=> trans-Tetradec-2-enoyl-[acp] + NADPH + H+ (R04967, EC 1.3.1.10). Catalysed by enoyl-[acyl-carrier protein] reductase I: PG911_10790.
Step 25: Tetradecanoyl-[acp] + Malonyl-[acyl-carrier protein] => 3-Oxohexadecanoyl-[acp]. Tetradecanoyl-[acp] + Malonyl-[acyl-carrier protein] <=> 3-Oxohexadecanoyl-[acp] + CO2 + Acyl-carrier protein (R04968, EC 2.3.1.179). Catalysed by 3-oxoacyl-[acyl-carrier-protein] synthase II: fabF.
Step 26: 3-Oxohexadecanoyl-[acp] <=> (3R)-3-Hydroxypalmitoyl-[acyl-carrier protein]. (3R)-3-Hydroxypalmitoyl-[acyl-carrier protein] + NADP+ <=> 3-Oxohexadecanoyl-[acp] + NADPH + H+ (R04543, EC 1.1.1.100). Catalysed by 3-oxoacyl-[acyl-carrier protein] reductase: fabG, PG911_02430, PG911_13780.
Step 27: (3R)-3-Hydroxypalmitoyl-[acyl-carrier protein] <=> trans-Hexadec-2-enoyl-[acp]. (3R)-3-Hydroxypalmitoyl-[acyl-carrier protein] <=> trans-Hexadec-2-enoyl-[acp] + H2O (R04544, EC 4.2.1.59). Catalysed by UDP-3-O-[3-hydroxymyristoyl] N-acetylglucosamine deacetylase / 3-hydroxyacyl-[acyl-carrier-protein] dehydratase: PG911_09775.
Step 28: trans-Hexadec-2-enoyl-[acp] <=> Hexadecanoyl-[acp]. Hexadecanoyl-[acp] + NAD+ <=> trans-Hexadec-2-enoyl-[acp] + NADH + H+ (R04969, EC 1.3.1.9). Catalysed by enoyl-[acyl-carrier protein] reductase I: PG911_10790; enoyl-[acyl-carrier protein] reductase / trans-2-enoyl-CoA reductase (NAD+): PG911_06045; enoyl-[acyl-carrier protein] reductase II: PG911_11840. Alternatively: Hexadecanoyl-[acp] + NADP+ <=> trans-Hexadec-2-enoyl-[acp] + NADPH + H+ (R04970, EC 1.3.1.10). Catalysed by enoyl-[acyl-carrier protein] reductase I: PG911_10790.

## Fatty acid biosynthesis, initiation (module M00082, complete in this genome)
Step 1: Acetyl-CoA <=> Malonyl-CoA. ATP + Acetyl-CoA + HCO3- <=> ADP + Orthophosphate + Malonyl-CoA (R00742, EC 6.4.1.2). Catalysed by acetyl-CoA carboxylase, biotin carboxylase subunit: accC (PG911_01930); acetyl-CoA carboxylase carboxyl transferase subunit alpha: PG911_06740; acetyl-CoA carboxylase carboxyl transferase subunit beta: accD (PG911_15705); acetyl-CoA carboxylase biotin carboxyl carrier protein: accB (PG911_01935).
Step 2: Malonyl-CoA => Malonyl-[acyl-carrier protein]. Malonyl-CoA + Acyl-carrier protein <=> CoA + Malonyl-[acyl-carrier protein] (R01626, EC 2.3.1.39). Catalysed by [acyl-carrier-protein] S-malonyltransferase: fabD (PG911_02745).
Step 3: From the substrate of step 1: Acetyl-CoA => Acetyl-[acyl-carrier protein]. Reaction R01624. No gene is listed for this step.
Step 4: Acetyl-[acyl-carrier protein] + Malonyl-[acyl-carrier protein] => Acetoacetyl-[acp]. Reaction R04355 (fabF), as in step 1 of module M00083.
- Alternative to steps 3-4: Acetyl-CoA + Malonyl-[acyl-carrier protein] => Acetoacetyl-[acp]. Acetyl-CoA + Malonyl-[acyl-carrier protein] <=> Acetoacetyl-[acp] + CoA + CO2 (R10707, EC 2.3.1.180). Catalysed by 3-oxoacyl-[acyl-carrier-protein] synthase III: PG911_05710, PG911_16175, PG911_01940.

## Further reactions
- Hexadecanoic acid => Palmitoyl-CoA. ATP + Hexadecanoic acid + CoA <=> AMP + Palmitoyl-CoA + Diphosphate (R01280, EC 6.2.1.3). Catalysed by long-chain-fatty-acid---CoA ligase: PG911_08560, PG911_08565.
- Acyl-[acyl-carrier protein] + Malonyl-[acyl-carrier protein] => 3-Oxoacyl-[acyl-carrier protein]. Acyl-[acyl-carrier protein] + Malonyl-[acyl-carrier protein] <=> 3-Oxoacyl-[acyl-carrier protein] + CO2 + Acyl-carrier protein (R02768, EC 2.3.1.179). Catalysed by 3-oxoacyl-[acyl-carrier-protein] synthase II: fabF.
- 3-Oxoacyl-[acyl-carrier protein] <=> (3R)-3-Hydroxyacyl-[acyl-carrier protein]. (3R)-3-Hydroxyacyl-[acyl-carrier protein] + NADP+ <=> 3-Oxoacyl-[acyl-carrier protein] + NADPH + H+ (R02767, EC 1.1.1.100). Catalysed by 3-oxoacyl-[acyl-carrier protein] reductase: fabG, PG911_02430, PG911_13780.
- (3R)-3-Hydroxyacyl-[acyl-carrier protein] <=> trans-2,3-Dehydroacyl-[acyl-carrier protein]. (3R)-3-Hydroxyacyl-[acyl-carrier protein] <=> trans-2,3-Dehydroacyl-[acyl-carrier protein] + H2O (R10208, EC 4.2.1.59). Catalysed by UDP-3-O-[3-hydroxymyristoyl] N-acetylglucosamine deacetylase / 3-hydroxyacyl-[acyl-carrier-protein] dehydratase: PG911_09775.
- trans-2,3-Dehydroacyl-[acyl-carrier protein] <=> Acyl-[acyl-carrier protein]. Acyl-[acyl-carrier protein] + NAD+ <=> trans-2,3-Dehydroacyl-[acyl-carrier protein] + NADH + H+ (R01403, EC 1.3.1.9). Catalysed by enoyl-[acyl-carrier protein] reductase I: PG911_10790; enoyl-[acyl-carrier protein] reductase / trans-2-enoyl-CoA reductase (NAD+): PG911_06045; enoyl-[acyl-carrier protein] reductase II: PG911_11840.
- trans-2,3-Dehydroacyl-[acyl-carrier protein] <=> Acyl-[acyl-carrier protein]. Acyl-[acyl-carrier protein] + NADP+ <=> trans-2,3-Dehydroacyl-[acyl-carrier protein] + NADPH + H+ (R01404, EC 1.3.1.10). Catalysed by enoyl-[acyl-carrier protein] reductase I: PG911_10790.
- Hexadecanoyl-[acp] + Malonyl-[acyl-carrier protein] => 3-Oxostearoyl-[acp]. Hexadecanoyl-[acp] + Malonyl-[acyl-carrier protein] <=> 3-Oxostearoyl-[acp] + Acyl-carrier protein + CO2 (R07762, EC 2.3.1.179). Catalysed by 3-oxoacyl-[acyl-carrier-protein] synthase II: fabF.
- 3-Oxostearoyl-[acp] <=> (3R)-3-Hydroxyoctadecanoyl-[acyl-carrier protein]. 3-Oxostearoyl-[acp] + NADPH + H+ <=> (3R)-3-Hydroxyoctadecanoyl-[acyl-carrier protein] + NADP+ (R07763, EC 1.1.1.100). Catalysed by 3-oxoacyl-[acyl-carrier protein] reductase: fabG, PG911_02430, PG911_13780.
- (2E)-Octadecenoyl-[acp] <=> Octadecanoyl-[acyl-carrier protein]. (2E)-Octadecenoyl-[acp] + NADH + H+ <=> Octadecanoyl-[acyl-carrier protein] + NAD+ (R07765, EC 1.3.1.9). Catalysed by enoyl-[acyl-carrier protein] reductase I: PG911_10790; enoyl-[acyl-carrier protein] reductase II: PG911_11840.
- Octadecanoyl-[acyl-carrier protein] => Oleoyl-[acyl-carrier protein]. Octadecanoyl-[acyl-carrier protein] + 2 Reduced ferredoxin + Oxygen + 2 H+ <=> Oleoyl-[acyl-carrier protein] + 2 Oxidized ferredoxin + 2 H2O (R03370, EC 1.14.19.2). Catalysed by acyl-[acyl-carrier protein] desaturase: PG911_00965.
- Hexadecanoyl-[acp] => Hexadecenoyl-[acyl-carrier protein]. Hexadecanoyl-[acp] + 2 Reduced ferredoxin + Oxygen + 2 H+ <=> Hexadecenoyl-[acyl-carrier protein] + 2 Oxidized ferredoxin + 2 H2O (R08161, EC 1.14.19.2). Catalysed by acyl-[acyl-carrier protein] desaturase: PG911_00965.
- Long-chain fatty acid => Long-chain acyl-CoA. ATP + Long-chain fatty acid + CoA <=> AMP + Diphosphate + Long-chain acyl-CoA (R00390, EC 6.2.1.3). Catalysed by long-chain-fatty-acid---CoA ligase: PG911_08560, PG911_08565.

## Other genes on the map
- PG911_17690: acyl carrier protein [K02078]

## Modules complete in this genome
- beta-Oxidation, acyl-CoA synthesis (M00086)
- Fatty acid biosynthesis, initiation (M00082)
- Fatty acid biosynthesis, elongation (M00083)
